L-phenylalanine biosynthesis in Nitrococcus mobilis Nb-231

Class: Amino-acid biosynthesis. Proteins placed by automatic annotation (unreviewed entries).

Sub-pathway: phenylpyruvate from prephenate
Step 1 of 1: prephenate dehydratase (EC 4.2.1.51); chorismate mutase (EC 5.4.99.5). Genes: NB231_16248 (A4BM50)
  prephenate + H(+) = 3-phenylpyruvate + CO2 + H2O [RHEA:21648]
  chorismate = prephenate [RHEA:13897]
